EMBL GEMs Cupriavidus pauculus KF709: Cofactor and Prosthetic Group Biosynthesis
Organism: Cupriavidus pauculus KF709
143 reactions and 135 genes.
The model file names no subsystems; reactions are grouped by the subsystem or pathway that their identifiers have in BiGG, VMH, KEGG or MetaCyc, so a group may be only a fragment of its pathway.

- Chorismate + L-Glutamine → 4-amino-4-deoxychorismate + L-Glutamate in the cytosol. 4-amino-4-deoxychorismate synthase (EC 2.6.1.85), encoded by WP_061952966.1.
- 4-amino-4-deoxychorismate → 4-Aminobenzoate + H+ + Pyruvate in the cytosol. 4-aminobenzoate synthase (EC 4.1.3.38), encoded by WP_061952966.1 or WP_061957740.1.
- 4-Aminobenzoate + 6-hydroxymethyl-dihydropterin pyrophosphate → Dihydropteroate + Diphosphate in the cytosol. Dihydropteroate synthase (EC 2.5.1.15), encoded by WP_061959276.1.
- ATP + Dihydropteroate + L-Glutamate → ADP + 7,8-Dihydrofolate + H+ + Phosphate in the cytosol. Dihydrofolate synthase (EC 6.3.2.17), encoded by WP_061957863.1.
- 7,8-Dihydrofolate + H+ + Nicotinamide adenine dinucleotide phosphate - reduced ⇌ Nicotinamide adenine dinucleotide phosphate + 5,6,7,8-Tetrahydrofolate in the cytosol. Dihydrofolate reductase (EC 1.5.1.3), encoded by K8O84_RS02880 [WP_061958950_1].
- Glyceraldehyde 3-phosphate + H+ + Pyruvate → CO2 + 1-deoxy-D-xylulose 5-phosphate in the cytosol. 1-deoxy-D-xylulose 5-phosphate synthase (EC 2.2.1.7), encoded by WP_061959472.1.
- 1-deoxy-D-xylulose 5-phosphate + H+ + Nicotinamide adenine dinucleotide phosphate - reduced → 2-C-methyl-D-erythritol 4-phosphate + Nicotinamide adenine dinucleotide phosphate in the cytosol. 1-deoxy-D-xylulose reductoisomerase (EC 1.1.1.267), encoded by WP_061958367.1.
- 2-C-methyl-D-erythritol 4-phosphate + CTP + H+ → 4-(cytidine 5'-diphospho)-2-C-methyl-D-erythritol + Diphosphate in the cytosol. 2-C-methyl-D-erythritol 4-phosphate cytidylyltransferase (EC 2.7.7.60), encoded by WP_061957507.1.
- 4-(cytidine 5'-diphospho)-2-C-methyl-D-erythritol + ATP → 2-phospho-4-(cytidine 5'-diphospho)-2-C-methyl-D-erythritol + ADP + H+ in the cytosol. 4-(cytidine 5'-diphospho)-2-C-methyl-D-erythritol kinase (EC 2.7.1.148), encoded by WP_061957222.1.
- 2-phospho-4-(cytidine 5'-diphospho)-2-C-methyl-D-erythritol → 2-C-methyl-D-erythritol 2,4-cyclodiphosphate + CMP in the cytosol. 2-C-methyl-D-erythritol 2,4-cyclodiphosphate synthase (EC 4.6.1.12), encoded by ispF [WP_061957508_1].
- 2-C-methyl-D-erythritol 2,4-cyclodiphosphate + Nicotinamide adenine dinucleotide - reduced → 1-hydroxy-2-methyl-2-(E)-butenyl 4-diphosphate + H2O + Nicotinamide adenine dinucleotide in the cytosol. 2C-methyl-D-erythritol 2,4 cyclodiphosphate dehydratase, encoded by WP_061957628.1 or ispG [WP_061959147_1].
- H+ + 1-hydroxy-2-methyl-2-(E)-butenyl 4-diphosphate + Nicotinamide adenine dinucleotide - reduced → Dimethylallyl diphosphate + H2O + Nicotinamide adenine dinucleotide in the cytosol. 1-hydroxy-2-methyl-2-(E)-butenyl 4-diphosphate reductase (dmpp) (EC 1.17.1.2), encoded by ispH [WP_061952849_1] or rpsA [WP_061957582_1].
- Dimethylallyl diphosphate + Isopentenyl diphosphate → Geranyl diphosphate + Diphosphate in the cytosol. Dimethylallyltranstransferase (EC 2.5.1.1), encoded by K8O84_RS03180 [WP_061959471_1].
- Geranyl diphosphate + Isopentenyl diphosphate → Farnesyl diphosphate + Diphosphate in the cytosol. Geranyltranstransferase (EC 2.5.1.10), encoded by WP_061957519.1 or K8O84_RS03180 [WP_061959471_1].
- Farnesyl diphosphate + H2O + Protoheme → Heme O + Diphosphate in the cytosol. Heme O synthase (EC 2.5.1.-), encoded by WP_061957235.1.
- Farnesyl diphosphate + 5 Isopentenyl diphosphate → All-trans-Octaprenyl diphosphate + 5 Diphosphate in the cytosol. Octaprenyl pyrophosphate synthase (EC 2.5.1.90), encoded by ispB [WP_061955316_1].
- 1,4-Dihydroxy-2-naphthoate + All-trans-Octaprenyl diphosphate → 2-Demethylmenaquinone 8 + CO2 + H+ + Diphosphate in the cytosol. 1,4-dihydroxy-2-naphthoate octaprenyltransferase, no gene assigned.
- 2-Demethylmenaquinone 8 + S-Adenosyl-L-methionine → S-Adenosyl-L-homocysteine + H+ + Menaquinone 8 in the cytosol. S-adenosylmethione:2-demethylmenaquinone methyltransferase, encoded by rraA [WP_061958252_1] or ubiE [WP_061958646_1].
- 4-Hydroxybenzoate + All-trans-Octaprenyl diphosphate → 3-Octaprenyl-4-hydroxybenzoate + Diphosphate in the cytosol. Hydroxybenzoate octaprenyltransferase (EC 2.5.1.39), encoded by WP_061955512.1.
- 3-Octaprenyl-4-hydroxybenzoate + H+ → 2-Octaprenylphenol + CO2 in the cytosol. Octaprenyl-hydroxybenzoate decarboxylase (EC 4.1.1.98), encoded by WP_061953281.1 or WP_061953896.1 or WP_061956779.1 or (WP_061953281.1 and WP_061956779.1).
- 2-Octaprenylphenol + 0.5 O2 → 2-Octaprenyl-6-hydroxyphenol in the cytosol. 2-Octaprenylphenol hydroxylase, encoded by WP_061958644.1.
- Farnesyl diphosphate + 8 Isopentenyl diphosphate → 8 Diphosphate + Undecaprenyl diphosphate in the cytosol. Undecaprenyl diphosphate synthase (EC 2.5.1, 2.5.1.31, 2.5.1.), encoded by K8O84_RS17380 [WP_061958365_1].
- H+ + 1-hydroxy-2-methyl-2-(E)-butenyl 4-diphosphate + Nicotinamide adenine dinucleotide - reduced → H2O + Isopentenyl diphosphate + Nicotinamide adenine dinucleotide in the cytosol. 1-hydroxy-2-methyl-2-(E)-butenyl 4-diphosphate reductase (ipdp) (EC 1.17.1.2), encoded by ispH [WP_061952849_1] or rpsA [WP_061957582_1].
- 1-deoxy-D-xylulose 5-phosphate + Nicotinamide adenine dinucleotide + O-Phospho-4-hydroxy-L-threonine → CO2 + H+ + 2 H2O + Nicotinamide adenine dinucleotide - reduced + Pyridoxine 5'-phosphate + Phosphate in the cytosol. Pyridoxine 5'-phosphate synthase, encoded by WP_061958927.1 or (WP_061954803.1 and WP_061957906.1).
- O2 + Pyridoxine 5'-phosphate → Hydrogen peroxide + Pyridoxal 5'-phosphate in the cytosol. Pyridoxine 5'-phosphate oxidase (EC 1.4.3.5), encoded by WP_061956819.1.
- D-Alanine + Pyridoxal 5'-phosphate → Pyridoxamine 5'-phosphate + Pyruvate in the cytosol. D-alanine transaminase, encoded by WP_061952995.1.
- H2O + Pyridoxamine 5'-phosphate → Phosphate + Pyridoxamine in the cytosol. Hypothetical enyme (EC 3.1.3.74), no gene assigned.
- ATP + Pyridoxamine → ADP + H+ + Pyridoxamine 5'-phosphate in the cytosol. Pyridoxamine kinase (EC 2.7.1.35), encoded by WP_084003793.1.
- H2O + O2 + Pyridoxamine 5'-phosphate → Hydrogen peroxide + Ammonium + Pyridoxal 5'-phosphate in the cytosol. Pyridoxamine 5'-phosphate oxidase (EC 1.4.3.5), encoded by WP_061956819.1.
- L-Alanine + Pyridoxal 5'-phosphate → Pyridoxamine 5'-phosphate + Pyruvate in the cytosol. Alanine transaminase, encoded by WP_061952995.1.
- ATP + L-Cysteine + 1-deoxy-D-xylulose 5-phosphate + L-Tyrosine → 4-Methyl-5-(2-phosphoethyl)-thiazole + L-Alanine + AMP + CO2 + H+ + H2O + Diphosphate + 4-Hydroxy-benzyl alcohol in the cytosol. Thiazole phosphate synthesis, encoded by WP_061955420.1 or K8O84_RS10020 [WP_061956238_1].
- 2-Methyl-4-amino-5-hydroxymethylpyrimidine diphosphate + 4-Methyl-5-(2-phosphoethyl)-thiazole + H+ → Diphosphate + Thiamin monophosphate in the cytosol. Thiamine-phosphate diphosphorylase (EC 2.5.1.3), encoded by thiD [WP_061956232_1] or WP_061956236.1.
- ATP + Thiamin monophosphate → ADP + Thiamine diphosphate in the cytosol. Thiamine-phosphate kinase (EC 2.7.4.16), encoded by WP_061955420.1.
- H2O + Thiamine diphosphate → H+ + Phosphate + Thiamin monophosphate in the cytosol. Thiamin pyrophosphatase (EC 3.6.1.15), encoded by WP_061955477.1.
- ATP + L-Cysteine + L-Glutamate → ADP + Gamma-L-Glutamyl-L-cysteine + H+ + Phosphate in the cytosol. Gamma-glutamylcysteine synthetase (EC 6.3.2.2), no gene assigned.
- ATP + Gamma-L-Glutamyl-L-cysteine + Glycine → ADP + Reduced glutathione + H+ + Phosphate in the cytosol. Glutathione synthetase (EC 6.3.2.3), encoded by WP_061957259.1.
- Formaldehyde + Reduced glutathione ⇌ Hydroxymethylglutathione in the cytosol. Formaldehyde glutathione ligase (spontaneous) (EC 4.4.1.22), spontaneous (no gene).
- Hydroxymethylglutathione + Nicotinamide adenine dinucleotide ⇌ S-Formylglutathione + H+ + Nicotinamide adenine dinucleotide - reduced in the cytosol. Formaldehyde dehydrogenase (EC 1.1.1, 1.1.1.284), encoded by K8O84_RS19405 [WP_061959915_1].
- S-Formylglutathione + H2O → Formate + Reduced glutathione + H+ in the cytosol. S-Formylglutathione hydralase (EC 3.1.2.12), encoded by WP_061959914.1.
- Oxidized glutathione + H+ + Nicotinamide adenine dinucleotide phosphate - reduced ⇌ 2 Reduced glutathione + Nicotinamide adenine dinucleotide phosphate in the cytosol. Glutathione oxidoreductase (EC 1.8.1.7), encoded by WP_061958566.1.
- ATP + L-Glutamate + TRNA (Glu) → AMP + L-Glutamyl-tRNA(Glu) + Diphosphate in the cytosol. Glutamyl-tRNA synthetase (EC 6.1.1.24), encoded by gltX [WP_061959275_1].
- L-Glutamyl-tRNA(Glu) + H+ + Nicotinamide adenine dinucleotide phosphate - reduced → L-Glutamate 1-semialdehyde + Nicotinamide adenine dinucleotide phosphate + TRNA (Glu) in the cytosol. Glutamyl-tRNA reductase (EC 1.2.1.70), encoded by hemA [WP_061953272_1].
- L-Glutamate 1-semialdehyde ⇌ 5-Amino-4-oxopentanoate in the cytosol. Glutamate-1-semialdehyde aminotransferase (EC 5.4.3.8), encoded by WP_061958985.1.
- 2 5-Amino-4-oxopentanoate → H+ + 2 H2O + Porphobilinogen in the cytosol. Porphobilinogen synthase (EC 4.2.1.24), encoded by WP_061956528.1.
- H2O + 4 Porphobilinogen → Hydroxymethylbilane + 4 Ammonium in the cytosol. Hydroxymethylbilane synthase (EC 4.3.1.8), encoded by WP_061952671.1.
- Hydroxymethylbilane → H2O + Uroporphyrinogen III in the cytosol. Uroporphyrinogen-III synthase (EC 4.2.1.75), no gene assigned.
- 2 S-Adenosyl-L-methionine + Uroporphyrinogen III → 2 S-Adenosyl-L-homocysteine + Dihydrosirohydrochlorin + H+ in the cytosol. Uroporphyrinogen methyltransferase (EC 2.1.1.107), encoded by WP_061952669.1 or cobA [WP_061952954_1].
- Dihydrosirohydrochlorin + Nicotinamide adenine dinucleotide → H+ + Nicotinamide adenine dinucleotide - reduced + Sirohydrochlorin in the cytosol. Sirohydrochlorin dehydrogenase (NAD) (EC 1.3.1.76), encoded by cobA [WP_061952954_1].
- Fe2+ + Sirohydrochlorin → 3 H+ + Siroheme in the cytosol. Sirohydrochlorin ferrochelatase (EC 4.99.1.4), encoded by cobA [WP_061952954_1].
- 4 H+ + Uroporphyrinogen III → 4 CO2 + Coproporphyrinogen III in the cytosol. Uroporphyrinogen decarboxylase (uroporphyrinogen III) (EC 4.1.1.37), encoded by WP_061953580.1.
- Coproporphyrinogen III + 2 H+ + O2 → 2 CO2 + 2 H2O + Protoporphyrinogen IX in the cytosol. Coproporphyrinogen oxidase (O2 required) (EC 1.3.3.3), encoded by hemF [WP_061958794_1].
- 1.5 O2 + Protoporphyrinogen IX → 3 H2O + Protoporphyrin in the cytosol. Protoporphyrinogen oxidase (aerobic) (EC 1.3.3.4), encoded by prmC [WP_061953279_1] or WP_061954526.1 or WP_061955458.1.
- Fe2+ + Protoporphyrin → 2 H+ + Protoheme in the cytosol. Ferrochelatase (EC 4.99.1.1), encoded by hemH [WP_061955993_1].
- 2 S-Adenosyl-L-methionine + Coproporphyrinogen III → 2 CO2 + 2 5'-Deoxyadenosine + 2 L-Methionine + Protoporphyrinogen IX in the cytosol. Oxygen Independent coproporphyrinogen-III oxidase (EC 1.3.99.22), encoded by WP_061953457.1 or WP_061959874.1.
- 5'-Deoxyadenosine + H2O → 5'-deoxyribose + Adenine in the cytosol. 5'-deoxyadenosine nuclosidase, encoded by WP_061953270.1.
- L-Glutamate + 2-Oxo-3-hydroxy-4-phosphobutanoate ⇌ 2-Oxoglutarate + O-Phospho-4-hydroxy-L-threonine in the cytosol. O-Phospho-4-hydroxy-L-threonine:2-oxoglutarate aminotransferase (EC 2.6.1.52), encoded by serC [WP_061957577_1].
- 2-Demethylmenaquinol 8 + S-Adenosyl-L-methionine → S-Adenosyl-L-homocysteine + H+ + Menaquinol 8 in the cytosol. S-adenosylmethione:2-demthylmenaquinole methyltransferase (menaquinone 8) (EC 2.1.1.163), encoded by ubiE [WP_061958646_1].
- 5-amino-1-(5-phospho-D-ribosyl)imidazole + H2O → 4-Amino-2-methyl-5-phosphomethylpyrimidine + 2 Formate + 4 H+ in the cytosol. 4-amino-2-methyl-5-phosphomethylpyrimidine synthetase, encoded by WP_061956244.1.
- 4-Amino-2-methyl-5-phosphomethylpyrimidine + ATP → 2-Methyl-4-amino-5-hydroxymethylpyrimidine diphosphate + ADP in the cytosol. Phosphomethylpyrimidine kinase (EC 2.7.4.7), encoded by thiD [WP_061956232_1].
- 2-Methyl-4-amino-5-hydroxymethylpyrimidine diphosphate + H2O → 4-Amino-2-methyl-5-phosphomethylpyrimidine + H+ + Phosphate in the cytosol. 2-Methyl-4-amino-5-hydroxymethylpyrimidine diphosphatase, encoded by WP_061955477.1.
- 5-amino-1-(5-phospho-D-ribosyl)imidazole + H2O + Nicotinamide adenine dinucleotide → 4-Amino-2-methyl-5-phosphomethylpyrimidine + 2 Formate + 3 H+ + Nicotinamide adenine dinucleotide - reduced in the cytosol. 4-amino-2-methyl-5-phosphomethylpyrimidine synthetase, encoded by WP_061956244.1.
- L-Aspartate + H+ → Beta-Alanine + CO2 in the cytosol. Aspartate 1-decarboxylase (EC 4.1.1.15), encoded by WP_061954952.1.
- Beta-Alanine + ATP + (R)-Pantoate → AMP + H+ + (R)-Pantothenate + Diphosphate in the cytosol. Pantothenate synthase (EC 6.3.2.1), encoded by WP_061952709.1.
- ATP + (R)-Pantothenate → D-4'-Phosphopantothenate + ADP + H+ in the cytosol. Pantothenate kinase (EC 2.7.1.33), encoded by WP_061959821.1.
- D-4'-Phosphopantothenate + CTP + L-Cysteine → N-((R)-4-Phosphopantothenoyl)-L-cysteine + CMP + H+ + Diphosphate in the cytosol. Phosphopantothenate-cysteine ligase (EC 6.3.2.5), encoded by WP_061952879.1.
- N-((R)-4-Phosphopantothenoyl)-L-cysteine + H+ → CO2 + Pantetheine 4'-phosphate in the cytosol. Phosphopantothenoylcysteine decarboxylase (EC 4.1.1.36), encoded by WP_061952879.1.
- ATP + H+ + Pantetheine 4'-phosphate → Dephospho-CoA + Diphosphate in the cytosol. Pantetheine-phosphate adenylyltransferase (EC 2.7.7.3), encoded by coaD [WP_011515175_1].
- ATP + Dephospho-CoA → ADP + Coenzyme A + H+ in the cytosol. Dephospho-CoA kinase (EC 2.7.1.24), encoded by WP_061955307.1.
- L-Aspartate + O2 → H+ + Hydrogen peroxide + Iminoaspartate in the cytosol. L-aspartate oxidase (EC 1.4.3.16), encoded by nadB [WP_061952853_1].
- Dihydroxyacetone phosphate + Iminoaspartate → 2 H2O + Phosphate + Quinolinate in the cytosol. Quinolinate synthase (EC 2.5.1.72), encoded by WP_061952861.1.
- 2 H+ + 5-Phospho-alpha-D-ribose 1-diphosphate + Quinolinate → CO2 + Nicotinate D-ribonucleotide + Diphosphate in the cytosol. Nicotinate-nucleotide diphosphorylase (carboxylating) (EC 2.4.2.19), encoded by nadC [WP_061952859_1] or WP_061954104.1 or WP_061958629.1.
- L-Cysteine + Dethiobiotin → L-Alanine + Biotin + 2 H+ in the cytosol. Biotin synthase (ala-L producing), encoded by bioB [WP_061956323_1].
- Dethiobiotin + 2 Sulfur ⇌ Biotin + Hydrogen sulfide in the cytosol. Biotin synthase (EC 2.8.1.6), no gene assigned.
- S-Adenosyl-L-methionine + Dethiobiotin + Sulfur → Biotin + 5'-Deoxyadenosine + H+ + L-Methionine in the cytosol. Biotin synthase (EC 2.8.1.6), encoded by bioB [WP_061956323_1].
- Chorismate → 4-Hydroxybenzoate + Pyruvate in the cytosol. Chorismate pyruvate lyase (EC 4.1.3.40), encoded by K8O84_RS05400 [WP_084003919_1].
- GTP + H2O → Cyclic pyranopterin monophosphate + Diphosphate in the cytosol. Cyclic pyranopterin monophosphate synthase (EC 4.1.99.18), encoded by WP_061954882.1 and WP_061957880.1.
- Cyclic pyranopterin monophosphate + Cu2+ + 2 MoaD Protein with thiocarboxylate → 5 H+ + 2 MoaD Protein with carboxylate + Molybdopterin in the cytosol. Molybdopterin synthase, encoded by WP_061958233.1 and K8O84_RS17810 [WP_061958234_1].
- ATP + H+ + MoaD Protein with carboxylate → MoaD Protein with bound AMP + Diphosphate in the cytosol. Molybdopterin synthase sulfurylase, encoded by WP_061957255.1 or WP_099047571.1.
- IscS with bound sulfur + MoaD Protein with bound AMP + Nicotinamide adenine dinucleotide - reduced → AMP + IscS sulfur acceptor protein + MoaD Protein with thiocarboxylate + Nicotinamide adenine dinucleotide in the cytosol. MoaD sulfuration (nadh, assumed), encoded by K8O84_RS14055 [WP_061956034_1] and WP_061958233.1.
- L-Cysteine + IscS sulfur acceptor protein → L-Alanine + IscS with bound sulfur in the cytosol. ISC Cysteine desulfuration, encoded by K8O84_RS14055 [WP_061956034_1].
- [2Fe-1S] desulfurated iron-sulfur cluster + IscS with bound sulfur + IscU scaffold protein → 4 H+ + IscS sulfur acceptor protein + IscU with bound [2Fe-2S] cluster in the cytosol. ISC [2Fe-2S] regeneration, encoded by K8O84_RS14055 [WP_061956034_1] and iscU [WP_061956036_1].
- Flavin adenine dinucleotide reduced + 2 Fe2+ + 2 IscS with bound sulfur + IscU with bound [2Fe-2S] cluster → Flavin adenine dinucleotide oxidized + 6 H+ + 2 IscS sulfur acceptor protein + IscU with two bound [2Fe-2S] clusters in the cytosol. ISC [2Fe-2S] Synthesis II, encoded by K8O84_RS14055 [WP_061956034_1] and iscU [WP_061956036_1] and WP_061956507.1.
- Flavin adenine dinucleotide reduced + 2 H+ + IscU with two bound [2Fe-2S] clusters → Flavin adenine dinucleotide oxidized + IscU with bound [4Fe-4S] cluster in the cytosol. ISC [4Fe-4S] Reduction, encoded by iscU [WP_061956036_1].
- 4 H+ + IscU with bound [4Fe-4S] cluster → [4Fe-4S] iron-sulfur cluster + IscU scaffold protein in the cytosol. ISC [4Fe-4S] Transfer, encoded by iscU [WP_061956036_1] and WP_061956169.1.
- [4Fe-4S] iron-sulfur cluster + 2 S-Adenosyl-L-methionine + H+ + Nicotinamide adenine dinucleotide + Octanoate (protein bound) → [2Fe-2S] iron-sulfur cluster + 2 5'-Deoxyadenosine + 2 Fe2+ + Lipoate (protein bound) + 2 L-Methionine + Nicotinamide adenine dinucleotide - reduced in the cytosol. Lipoate synthase, encoded by lipA [WP_061959841_1].
- [2Fe-2S] iron-sulfur cluster + S-Adenosyl-L-methionine + Dethiobiotin → [2Fe-1S] desulfurated iron-sulfur cluster + Biotin + 5'-Deoxyadenosine + H+ + L-Methionine in the cytosol. Biotin synthase, encoded by bioB [WP_061956323_1].
- 4 H+ + IscU with bound [2Fe-2S] cluster → [2Fe-2S] iron-sulfur cluster + IscU scaffold protein in the cytosol. ISC [2Fe-2S] Transfer, encoded by iscU [WP_061956036_1] and WP_061956169.1.
- ATP + H+ + Molybdopterin → Adenylated molybdopterin + Diphosphate in the cytosol. Molybdopterin adenylyltransferase (EC 2.7.7.75), encoded by WP_061958947.1.
- Molybdenum cofactor + Adenylated molybdopterin → AMP + Bis-molybdenum cofactor + Cu2+ in the cytosol. Bis-molybdenum cofactor synthase, encoded by moeA [WP_061957878_1].
- Bis-molybdenum cofactor + GTP + H+ → Bis-molybdopterin mono-guanine dinucleotide + Diphosphate in the cytosol. Bis-molybdopterin guanine dinucleotide synthase (single GDP), encoded by WP_061957879.1.
- Bis-molybdopterin mono-guanine dinucleotide + GTP + H+ → Bis-molybdopterin guanine dinucleotide + Diphosphate in the cytosol. Bis-molybdopterin guanine dinucleotide synthase, encoded by WP_061957879.1.
- 2 H+ + Molybdate + Adenylated molybdopterin → AMP + Cu2+ + H2O + Molybdenum cofactor in the cytosol. Molybdenum cofactor synthase, encoded by moeA [WP_061957878_1].
- D-Ribulose 5-phosphate → 3,4-dihydroxy-2-butanone 4-phosphate + Formate + H+ in the cytosol. 3,4-Dihydroxy-2-butanone-4-phosphate synthase (EC 4.1.99.12), encoded by ribA [WP_061956375_1] or WP_061956648.1 or ribBA [WP_061956781_1] or K8O84_RS27385 [WP_061959656_1].
- 4-(1-D-Ribitylamino)-5-aminouracil + 3,4-dihydroxy-2-butanone 4-phosphate → 6,7-Dimethyl-8-(1-D-ribityl)lumazine + 2 H2O + Phosphate in the cytosol. Riboflavin synthase (EC 2.5.1.78), encoded by ribH [WP_061956862_1].
- 2 6,7-Dimethyl-8-(1-D-ribityl)lumazine → 4-(1-D-Ribitylamino)-5-aminouracil + Riboflavin in the cytosol. Riboflavin synthase (EC 2.5.1.9), encoded by WP_061956784.1.
- H+ + Nicotinamide adenine dinucleotide - reduced + Riboflavin → Nicotinamide adenine dinucleotide + Reduced riboflavin in the cytosol. Flavin reductase (NAD) (EC 1.5.1.41), encoded by WP_061959048.1.
- ATP + Riboflavin → ADP + FMN + H+ in the cytosol. Riboflavin kinase (EC 2.7.1.26), encoded by WP_061952873.1.
- ATP + FMN + H+ → Flavin adenine dinucleotide oxidized + Diphosphate in the cytosol. FMN adenylyltransferase (EC 2.7.7.2), encoded by WP_061952873.1.
- FMN + H+ + Nicotinamide adenine dinucleotide - reduced → Reduced FMN + Nicotinamide adenine dinucleotide in the cytosol. FMN reductase (EC 1.5.1.42), encoded by WP_061958088.1 or WP_061959048.1 or WP_061959560.1 or msuE [WP_061959912_1].
- FMN + H+ + Nicotinamide adenine dinucleotide phosphate - reduced → Reduced FMN + Nicotinamide adenine dinucleotide phosphate in the cytosol. FMN reductase (EC 1.5.1.39), encoded by WP_061958088.1 or WP_061959048.1 or msuE [WP_061959912_1].
- 2,3-dihydroxybenzoylserine + H2O → 2,3-Dihydroxybenzoate + H+ + L-Serine in the cytosol. 2 3 dihydroxybenzoylserine hydrolase, no gene assigned.
- 2,3-Dihydro-2,3-dihydroxybenzoate + Nicotinamide adenine dinucleotide ⇌ 2,3-Dihydroxybenzoate + H+ + Nicotinamide adenine dinucleotide - reduced in the cytosol. 2,3-dihydro-2,3-dihydroxybenzoate dehydrogenase (EC 1.3.1.28), encoded by K8O84_RS16615 [WP_061955169_1] or WP_061956051.1 or K8O84_RS19575 [WP_061959107_1].
- 2,3-Dihydroxybenzoate + ATP + H+ → (2,3-Dihydroxybenzoyl)adenylate + Diphosphate in the cytosol. 2,3-dihydroxybenzoate adenylate synthase (EC 2.7.7.58), no gene assigned.
- 3 (2,3-Dihydroxybenzoyl)adenylate + 3 L-seryl-AMP → 6 AMP + Enterochelin + 9 H+ in the cytosol. Enterochelin synthase, no gene assigned.
- ATP + H+ + L-Serine ⇌ Diphosphate + L-seryl-AMP in the cytosol. (L-seryl)adenylate synthase, encoded by WP_084003904.1.
- D-Erythrose 4-phosphate + H2O + Nicotinamide adenine dinucleotide ⇌ 4-Phospho-D-erythronate + 2 H+ + Nicotinamide adenine dinucleotide - reduced in the cytosol. Erythrose 4-phosphate dehydrogenase (EC 1.2.1.72), encoded by gap [WP_061955440_1].
- 4-Phospho-D-erythronate + Nicotinamide adenine dinucleotide ⇌ H+ + Nicotinamide adenine dinucleotide - reduced + 2-Oxo-3-hydroxy-4-phosphobutanoate in the cytosol. Erythronate 4-phosphate (4per) dehydrogenase (EC 1.1.1.290), no gene assigned.
- Flavin adenine dinucleotide oxidized + H+ + Nicotinamide adenine dinucleotide - reduced → Flavin adenine dinucleotide reduced + Nicotinamide adenine dinucleotide in the cytosol. FAD reductase (EC 1.5.1.45), encoded by K8O84_RS20650 [WP_061954655_1] or WP_061959048.1.
- Flavin adenine dinucleotide reduced + 2 Fe3+ → Flavin adenine dinucleotide oxidized + 2 Fe2+ + 2 H+ in the cytosol. Fe(III) reduction, encoded by WP_061959048.1.
- ATP + GDP → AMP + H+ + Guanosine 3',5'-bis(diphosphate) in the cytosol. GDP diphosphokinase (EC 2.7.6.5), encoded by K8O84_RS13165 [WP_061958496_1] or K8O84_RS14955 [WP_061960095_1].
- H2O + Guanosine 3',5'-bis(diphosphate) → GDP + Diphosphate in the cytosol. Guanosine-3',5'-bis(diphosphate) 3'-diphosphatase (EC 3.1.7.2), encoded by K8O84_RS13165 [WP_061958496_1].
- Reduced glutathione + H2O → Cys-Gly + L-Glutamate in the periplasm. Glutathione hydralase (periplasmic) (EC 3.4.19, 3.4.19.13), encoded by WP_061954493.1.
- GTP + H2O → 2-Amino-4-hydroxy-6-(erythro-1,2,3-trihydroxypropyl)dihydropteridine triphosphate + Formate + H+ in the cytosol. GTP cyclohydrolase I (EC 3.5.4.16), encoded by WP_061958117.1 or folE2 [WP_061959473_1].
- 2-Amino-4-hydroxy-6-(erythro-1,2,3-trihydroxypropyl)dihydropteridine triphosphate + H2O → Dihydroneopterin monophosphate + H+ + Diphosphate in the cytosol. Dihydroneopterin triphosphate pyrophosphatase (EC 3.6.1.67), encoded by K8O84_RS05700 [WP_061955297_1] or K8O84_RS05620 [WP_061955328_1] or WP_061956571.1 or K8O84_RS03265 [WP_061956853_1] or K8O84_RS13610 [WP_061957823_1] or WP_061958064.1 or nudB [WP_061958640_1] or WP_084003943.1.
- Dihydroneopterin monophosphate + H2O → Dihydroneopterin + Phosphate in the cytosol. Dihydroneopterin monophosphate dephosphorylase (EC 3.6.1.-), encoded by K8O84_RS05620 [WP_061955328_1] or WP_061956571.1 or WP_061958064.1 or K8O84_RS15340 [WP_061959661_1] or WP_084003943.1.
- Dihydroneopterin ⇌ 6-hydroxymethyl dihydropterin + Glycolaldehyde in the cytosol. Dihydroneopterin aldolase reversible (EC 4.1.2.25), no gene assigned.
- 6-hydroxymethyl dihydropterin + ATP → 6-hydroxymethyl-dihydropterin pyrophosphate + AMP + H+ in the cytosol. 6-hydroxymethyl-dihydropterin pyrophosphokinase (EC 2.7.6.3), encoded by folK [WP_061952932_1].
- GTP + 3 H2O → 2,5-Diamino-6-(ribosylamino)-4-(3H)-pyrimidinone 5'-phosphate + Formate + 2 H+ + Diphosphate in the cytosol. GTP cyclohydrolase II (25drapp) (EC 3.5.4.25), encoded by ribA [WP_061956375_1] or ribBA [WP_061956781_1].
- 2,5-Diamino-6-(ribosylamino)-4-(3H)-pyrimidinone 5'-phosphate + H+ + H2O → 5-Amino-6-(5'-phosphoribosylamino)uracil + Ammonium in the cytosol. Diaminohydroxyphosphoribosylaminopryrimidine deaminase (25drapp) (EC 3.5.4.26), encoded by WP_061956785.1.
- 5-Amino-6-(5'-phosphoribosylamino)uracil + H+ + Nicotinamide adenine dinucleotide phosphate - reduced → 5-Amino-6-(5'-phosphoribitylamino)uracil + Nicotinamide adenine dinucleotide phosphate in the cytosol. 5-amino-6-(5-phosphoribosylamino)uracil reductase (EC 1.1.1.193), encoded by WP_061956785.1.
- 5-Amino-6-(5'-phosphoribitylamino)uracil + H2O → 4-(1-D-Ribitylamino)-5-aminouracil + Phosphate in the cytosol. Pyrimidine phosphatase (EC 3.1.3.-), encoded by WP_061956353.1.
- ATP + GTP → AMP + Guanosine 3'-diphosphate 5'-triphosphate + H+ in the cytosol. GTP diphosphokinase (EC 2.7.6.5), encoded by K8O84_RS14955 [WP_061960095_1].
- Guanosine 3'-diphosphate 5'-triphosphate + H2O → GTP + Diphosphate in the cytosol. Guanosine 3'-diphosphate 5'-triphosphate 3'-diphosphatase (EC 3.1.7.2), encoded by K8O84_RS13165 [WP_061958496_1].
- Guanosine 3'-diphosphate 5'-triphosphate + H2O → H+ + Phosphate + Guanosine 3',5'-bis(diphosphate) in the cytosol. Guanosine-5'-triphosphate,3'-diphosphate diphosphatase (EC 3.6.1.40), encoded by WP_061959278.1.
- 4-Amino-5-hydroxymethyl-2-methylpyrimidine + ATP → 4-Amino-2-methyl-5-phosphomethylpyrimidine + ADP + H+ in the cytosol. Hydroxymethylpyrimidine kinase (ATP) (EC 2.7.1.49), encoded by thiD [WP_061956232_1] or WP_084003793.1.
- Chorismate ⇌ Isochorismate in the cytosol. Isochorismate synthase (EC 5.4.4.2), no gene assigned.
- H2O + Isochorismate → 2,3-Dihydro-2,3-dihydroxybenzoate + Pyruvate in the cytosol. Isochorismatase (EC 3.3.2.1), no gene assigned.
- H+ + Octanoyl-ACP (n-C8:0ACP) → Acyl carrier protein + Octanoate (protein bound) in the cytosol. Lipoyl(octanoyl) transferase, encoded by WP_061959833.1.
- 3-Methyl-2-oxobutanoate + H2O + 5,10-Methylenetetrahydrofolate → 2-Dehydropantoate + 5,6,7,8-Tetrahydrofolate in the cytosol. 3-methyl-2-oxobutanoate hydroxymethyltransferase (EC 2.1.2.11), encoded by panB [WP_061952936_1].
- 2-Dehydropantoate + H+ + Nicotinamide adenine dinucleotide phosphate - reduced → Nicotinamide adenine dinucleotide phosphate + (R)-Pantoate in the cytosol. 2-dehydropantoate 2-reductase (EC 1.1.1.169), encoded by WP_061954540.1 or WP_061955889.1.
- H2O + Nicotinamide adenine dinucleotide → AMP + 2 H+ + NMN in the cytosol. NAD diphosphatase (EC 3.6.1.9), encoded by WP_061959424.1 or K8O84_RS15340 [WP_061959661_1].
- ATP + H+ + NMN → Nicotinamide adenine dinucleotide + Diphosphate in the cytosol. Nicotinamide-nucleotide adenylyltransferase (EC 2.7.7.18), encoded by WP_061958795.1.
- ATP + Nicotinamide adenine dinucleotide → ADP + H+ + Nicotinamide adenine dinucleotide phosphate in the cytosol. NAD kinase (EC 2.7.1.23), encoded by K8O84_RS13925 [WP_061955988_1].
- H2O + Nicotinamide adenine dinucleotide → ADPribose + H+ + Nicotinamide in the cytosol. NAD nucleosidase (EC 3.5.1.-), no gene assigned.
- H2O + Nicotinamide → Nicotinate + Ammonium in the cytosol. Nicotinamidase (EC 3.5.1.19), encoded by K8O84_RS18790 [WP_061954092_1] or WP_061957760.1.
- ATP + H2O + Nicotinate + 5-Phospho-alpha-D-ribose 1-diphosphate → ADP + Nicotinate D-ribonucleotide + Phosphate + Diphosphate in the cytosol. Nicotinic acid mononucleotide pyrophosphorylase (EC 6.3.4.21), encoded by pncB [WP_061957873_1].
- ATP + Pyridoxal → ADP + H+ + Pyridoxal 5'-phosphate in the cytosol. Pyridoxal kinase (EC 2.7.1.35), encoded by WP_084003793.1.
- ATP + Pyridoxine → ADP + H+ + Pyridoxine 5'-phosphate in the cytosol. Pyridoxine kinase (EC 2.7.1.35), encoded by WP_084003793.1.
- ATP + N Ribosylnicotinamide C11H15N2O5 → ADP + H+ + NMN in the cytosol. Ribosylnicotinamide kinase (EC 2.7.1.22), encoded by WP_061957749.1.
- 2-Succinyl-6-hydroxy-2,4-cyclohexadiene-1-carboxylate → H2O + O-Succinylbenzoate in the cytosol. O-succinylbenzoate-CoA synthase (EC 4.2.1.113), encoded by WP_061959283.1.
- ATP + Coenzyme A + O-Succinylbenzoate → AMP + Diphosphate + O-Succinylbenzoyl-CoA in the cytosol. O-succinylbenzoate-CoA ligase (EC 6.2.1.26), encoded by K8O84_RS06370 [WP_061953299_1].
- H+ + O-Succinylbenzoyl-CoA → 1,4-dihydroxy-2-napthoyl-CoA + H2O in the cytosol. 1,4-dihydroxy-2-napthoyl-CoA synthase, no gene assigned.
- 1,4-dihydroxy-2-napthoyl-CoA + H2O → Coenzyme A + 1,4-Dihydroxy-2-naphthoate + H+ in the cytosol. 1,4-dihydroxy-2-napthoyl-CoA thioesterase, encoded by ybgC [WP_061956799_1].

Genes: WP_061955477.1, WP_061953270.1, WP_061952966.1, WP_061957740.1, WP_061952995.1, ubiE, rraA, WP_061956244.1, WP_061956785.1, WP_061954952.1, nadB, moeA, WP_061957879.1, bioB, WP_061957222.1, K8O84_RS05400, WP_061954882.1, WP_061957880.1, hemF, WP_061953457.1, WP_061959874.1, ribA, WP_061956648.1, ribBA, K8O84_RS27385, K8O84_RS16615, WP_061956051.1, K8O84_RS19575, K8O84_RS02880, WP_061957863.1, ybgC, WP_061959276.1, K8O84_RS03180, ispH, rpsA, K8O84_RS05620, WP_061956571.1, WP_061958064.1, K8O84_RS15340, WP_084003943.1, K8O84_RS05700, K8O84_RS03265, K8O84_RS13610, nudB, WP_061955307.1, WP_061954540.1, WP_061955889.1, WP_061958367.1, WP_061959472.1, gap, K8O84_RS20650, WP_061959048.1, K8O84_RS19405, hemH, WP_061952873.1, WP_061958088.1, WP_061959560.1, msuE, WP_061958985.1, K8O84_RS13165, K8O84_RS14955, hemA, gltX, WP_061957519.1, WP_061958566.1, WP_061954493.1, WP_061957259.1, WP_061958117.1, folE2, WP_061959278.1, WP_061955512.1, WP_061957235.1, WP_061952671.1, thiD, WP_084003793.1, folK, K8O84_RS14055, iscU, WP_061956507.1, WP_061956169.1, WP_061959833.1, lipA, WP_061957628.1, ispG, ispF, WP_061957507.1, WP_061958233.1, panB, WP_061958947.1, K8O84_RS17810, WP_061957255.1, WP_099047571.1, WP_061959424.1, K8O84_RS13925, pncB, WP_061958795.1, K8O84_RS18790, WP_061957760.1, nadC, WP_061954104.1, WP_061958629.1, ispB, serC, WP_061953281.1, WP_061953896.1, WP_061956779.1, WP_061958644.1, WP_061952709.1, WP_061956819.1, WP_061958927.1, WP_061954803.1, WP_061957906.1, WP_061956353.1, WP_061959821.1, WP_061956528.1, WP_061952879.1, prmC, WP_061954526.1, WP_061955458.1, coaD, WP_061952861.1, ribH, WP_061956784.1, WP_061957749.1, WP_084003904.1, WP_061959914.1, cobA, K8O84_RS06370, WP_061959283.1, WP_061955420.1, K8O84_RS10020, WP_061956236.1, K8O84_RS17380, WP_061952669.1, WP_061953580.1